Organism: Pelosinus propionicus DSM 13327. Proteins placed by automatic annotation (unreviewed entries).

Member: 3-deoxy-8-phosphooctulonate synthase (EC 2.5.1.55). Genes: kdsA (SAMN04490355_101115, A0A1I4J5L5)
  D-arabinose 5-phosphate + phosphoenolpyruvate + H2O = 3-deoxy-alpha-D-manno-2-octulosonate-8-phosphate + phosphate [RHEA:14053]

Pathway: lipopolysaccharide biosynthesis (bacterial outer membrane biogenesis) in Pelosinus propionicus DSM 13327.
